IMP biosynthesis via de novo pathway in Pseudoalteromonas porphyrae

Class: Purine metabolism. Proteins placed by automatic annotation (unreviewed entries).

Sub-pathway: IMP from 5-formamido-1-(5-phospho-D-ribosyl)imidazole-4-carboxamide
Step 1 of 1: IMP cyclohydrolase (EC 3.5.4.10); phosphoribosylaminoimidazolecarboxamide formyltransferase (EC 2.1.2.3). Genes: purH (ADS77_19520, A0A0N1MR52)
  IMP + H2O = 5-formamido-1-(5-phospho-D-ribosyl)imidazole-4-carboxamide [RHEA:18445]
  (6R)-10-formyltetrahydrofolate + 5-amino-1-(5-phospho-beta-D-ribosyl)imidazole-4-carboxamide = 5-formamido-1-(5-phospho-D-ribosyl)imidazole-4-carboxamide + (6S)-5,6,7,8-tetrahydrofolate [RHEA:22192]

Sub-pathway: N(1)-(5-phospho-D-ribosyl)glycinamide from 5-phospho-alpha-D-ribose 1-diphosphate
Step 1 of 2: amidophosphoribosyltransferase (EC 2.4.2.14). Genes: purF (ADS77_14030, A0A0N1MU14)
  5-phospho-beta-D-ribosylamine + L-glutamate + diphosphate = 5-phospho-alpha-D-ribose 1-diphosphate + L-glutamine + H2O [RHEA:14905]
Step 2 of 2: phosphoribosylamine--glycine ligase (EC 6.3.4.13). Genes: purD (ADS77_19510, A0A0N1ECZ2)
  5-phospho-beta-D-ribosylamine + glycine + ATP = N(1)-(5-phospho-beta-D-ribosyl)glycinamide + ADP + phosphate + H(+) [RHEA:17453]

Sub-pathway: N(2)-formyl-N(1)-(5-phospho-D-ribosyl)glycinamide from N(1)-(5-phospho-D-ribosyl)glycinamide (10-formyl THF route)
Step 1 of 1: phosphoribosylglycinamide formyltransferase 1 (EC 2.1.2.2). Genes: purN (ADS77_10180, A0A0N1EJT1)
  N(1)-(5-phospho-beta-D-ribosyl)glycinamide + (6R)-10-formyltetrahydrofolate = N(2)-formyl-N(1)-(5-phospho-beta-D-ribosyl)glycinamide + (6S)-5,6,7,8-tetrahydrofolate + H(+) [RHEA:15053]

Sub-pathway: 5-amino-1-(5-phospho-D-ribosyl)imidazole from N(2)-formyl-N(1)-(5-phospho-D-ribosyl)glycinamide
Step 1 of 2: phosphoribosylformylglycinamidine synthase (EC 6.3.5.3). Genes: purL (ADS77_14670, A0A0N0LY59)
  N(2)-formyl-N(1)-(5-phospho-beta-D-ribosyl)glycinamide + L-glutamine + ATP + H2O = 2-formamido-N(1)-(5-O-phospho-beta-D-ribosyl)acetamidine + L-glutamate + ADP + phosphate + H(+) [RHEA:17129]
Step 2 of 2: phosphoribosylformylglycinamidine cyclo-ligase (EC 6.3.3.1). Genes: purM (ADS77_10185, A0A0N0LZU1)
  2-formamido-N(1)-(5-O-phospho-beta-D-ribosyl)acetamidine + ATP = 5-amino-1-(5-phospho-beta-D-ribosyl)imidazole + ADP + phosphate + H(+) [RHEA:23032]

Sub-pathway: 5-amino-1-(5-phospho-D-ribosyl)imidazole-4-carboxylate from 5-amino-1-(5-phospho-D-ribosyl)imidazole (N5-CAIR route)
Step 1 of 2: 5-(carboxyamino)imidazole ribonucleotide synthase (EC 6.3.4.18). Genes: purK (ADS77_03340, A0A0N1EP98)
  5-amino-1-(5-phospho-beta-D-ribosyl)imidazole + hydrogencarbonate + ATP = 5-carboxyamino-1-(5-phospho-D-ribosyl)imidazole + ADP + phosphate + 2 H(+) [RHEA:19317]
Step 2 of 2: 5-(carboxyamino)imidazole ribonucleotide mutase (EC 5.4.99.18). Genes: purE (ADS77_03345, A0A0N1MWP6)
  5-carboxyamino-1-(5-phospho-D-ribosyl)imidazole + H(+) = 5-amino-1-(5-phospho-D-ribosyl)imidazole-4-carboxylate [RHEA:13193]

Sub-pathway: 5-amino-1-(5-phospho-D-ribosyl)imidazole-4-carboxamide from 5-amino-1-(5-phospho-D-ribosyl)imidazole-4-carboxylate
Step 1 of 2: phosphoribosylaminoimidazolesuccinocarboxamide synthase (EC 6.3.2.6). Genes: purC (ADS77_19365, A0A0N1EDF8)
  5-amino-1-(5-phospho-D-ribosyl)imidazole-4-carboxylate + L-aspartate + ATP = (2S)-2-[5-amino-1-(5-phospho-beta-D-ribosyl)imidazole-4-carboxamido]succinate + ADP + phosphate + 2 H(+) [RHEA:22628]
Step 2 of 2: adenylosuccinate lyase (EC 4.3.2.2). Genes: ADS77_04160 (A0A0N0M1A9)
  (2S)-2-[5-amino-1-(5-phospho-beta-D-ribosyl)imidazole-4-carboxamido]succinate = 5-amino-1-(5-phospho-beta-D-ribosyl)imidazole-4-carboxamide + fumarate [RHEA:23920]
  N(6)-(1,2-dicarboxyethyl)-AMP = fumarate + AMP [RHEA:16853]

Sub-pathway: formate from 10-formyl-5,6,7,8-tetrahydrofolate
Step 1 of 1: formyltetrahydrofolate deformylase (EC 3.5.1.10). Genes: purU (ADS77_13550, A0A0N0LZ77)
  (6R)-10-formyltetrahydrofolate + H2O = (6S)-5,6,7,8-tetrahydrofolate + formate + H(+) [RHEA:19833]
